Photosynthesis > photophosphorylation > linear electron flow > ferredoxin-NADP reductase (FNR) activity
Physcomitrium patens, MapMan bin assignment (MapMan store resource 542)

Identifier: 1.1.5.2
Parent bin: Photosynthesis > photophosphorylation > linear electron flow
Child terms with annotated genes: Photosynthesis > photophosphorylation > linear electron flow > ferredoxin-NADP reductase (FNR) activity > FNR membrane-tethering (4)

Photosynthesis > photophosphorylation > linear electron flow > ferredoxin-NADP reductase (FNR) activity > FNR membrane-tethering (4):
pp3c10_10490v3.1, pp3c10_3330v3.1, pp3c14_24370v3.1, pp3c20_13120v3.1
